A KEGG organism pathway
Organism: Pectobacterium aroidearum (Prokaryotes > Bacteria > Enterobacteria > Pectobacterium)
Derived from the reference map by orthology, which does not show that the pathway is active here.

## Reaction sequence 1
1) Phosphatidate => CDP-diacylglycerol. CTP + Phosphatidate <=> Diphosphate + CDP-diacylglycerol (R01799, EC 2.7.7.41). Catalysed by phosphatidate cytidylyltransferase: cdsA (I2D83_17225).
2) CDP-diacylglycerol => Phosphatidylserine. CDP-diacylglycerol + L-Serine <=> CMP + Phosphatidylserine (R01800, EC 2.7.8.8). Catalysed by CDP-diacylglycerol---serine O-phosphatidyltransferase: pssA (I2D83_05155).
3) Phosphatidylserine => Phosphatidylethanolamine. Phosphatidylserine <=> Phosphatidylethanolamine + CO2 (R02055, EC 4.1.1.65). Catalysed by phosphatidylserine decarboxylase: psd (I2D83_02620).

## Further reactions
1,2-Diacyl-sn-glycerol => Phosphatidate. ATP + 1,2-Diacyl-sn-glycerol <=> ADP + Phosphatidate (R02240, EC 2.7.1.107). Catalysed by diacylglycerol kinase (ATP): I2D83_19100.
Phosphatidylcholine => 1-Acyl-sn-glycero-3-phosphocholine. Phosphatidylcholine + H2O <=> 1-Acyl-sn-glycero-3-phosphocholine + Fatty acid (R01315, EC 3.1.1.4). Catalysed by phospholipase A1/A2: pldA (I2D83_01470).
Phosphatidylcholine => 2-Acyl-sn-glycero-3-phosphocholine. Phosphatidylcholine + H2O <=> 2-Acyl-sn-glycero-3-phosphocholine + Fatty acid (R01316, EC 3.1.1.32). Catalysed by phospholipase A1/A2: pldA.
sn-Glycero-3-phosphocholine => sn-Glycerol 3-phosphate + Choline. sn-Glycero-3-phosphocholine + H2O <=> Choline + sn-Glycerol 3-phosphate (R01030, EC 3.1.4.46). Catalysed by glycerophosphoryl diester phosphodiesterase: ugpQ (I2D83_00700), glpQ (I2D83_01500), I2D83_10245.
sn-Glycerol 3-phosphate <=> Glycerone phosphate. sn-Glycerol 3-phosphate + NAD+ <=> Glycerone phosphate + NADH + H+ (R00842, EC 1.1.1.94). Catalysed by glycerol-3-phosphate dehydrogenase (NAD(P)+): gpsA (I2D83_21140).
1-Acyl-sn-glycerol 3-phosphate => Phosphatidate. Phosphatidate + CoA <=> 1-Acyl-sn-glycerol 3-phosphate + Acyl-CoA (R02241, EC 2.3.1.51). Catalysed by 1-acyl-sn-glycerol-3-phosphate acyltransferase: I2D83_20190.
sn-Glycerol 3-phosphate <=> Glycerone phosphate. sn-Glycerol 3-phosphate + NADP+ <=> Glycerone phosphate + NADPH + H+ (R00844, EC 1.1.1.94). Catalysed by glycerol-3-phosphate dehydrogenase (NAD(P)+): gpsA.
sn-Glycerol 3-phosphate <=> Glycerone phosphate. sn-Glycerol 3-phosphate + FAD <=> Glycerone phosphate + FADH2 (R00848, EC 1.1.5.3). Catalysed by glycerol-3-phosphate dehydrogenase: glpA (I2D83_01510), glpD (I2D83_01640); glycerol-3-phosphate dehydrogenase subunit B: glpB (I2D83_01515); glycerol-3-phosphate dehydrogenase subunit C: glpC (I2D83_01520).
sn-Glycerol 3-phosphate => 1-Acyl-sn-glycerol 3-phosphate. sn-Glycerol 3-phosphate + Acyl-CoA <=> 1-Acyl-sn-glycerol 3-phosphate + CoA (R00851, EC 2.3.1.15). Catalysed by glycerol-3-phosphate O-acyltransferase: plsB (I2D83_19105).
sn-Glycerol 3-phosphate => 1-Acyl-sn-glycerol 3-phosphate. Acyl phosphate + sn-Glycerol 3-phosphate <=> 1-Acyl-sn-glycerol 3-phosphate + Orthophosphate (R12241, EC 2.3.1.275). Catalysed by acyl phosphate:glycerol-3-phosphate acyltransferase: plsY (I2D83_04270).
Phosphatidylserine => 2-Acyl-sn-glycero-3-phosphoserine. Phosphatidylserine + H2O <=> 2-Acyl-sn-glycero-3-phosphoserine + Fatty acid (R04034, EC 3.1.1.32). Catalysed by phospholipase A1/A2: pldA.
Phosphatidylethanolamine => 1-Acyl-sn-glycero-3-phosphoethanolamine. Phosphatidylethanolamine + H2O <=> 1-Acyl-sn-glycero-3-phosphoethanolamine + Fatty acid (R02053, EC 3.1.1.4). Catalysed by phospholipase A1/A2: pldA.
sn-Glycero-3-phosphoethanolamine => Ethanolamine + sn-Glycerol 3-phosphate. sn-Glycero-3-phosphoethanolamine + H2O <=> Ethanolamine + sn-Glycerol 3-phosphate (R01470, EC 3.1.4.46). Catalysed by glycerophosphoryl diester phosphodiesterase: ugpQ, glpQ, I2D83_10245.
Phosphatidylethanolamine => 2-Acyl-sn-glycero-3-phosphoethanolamine. Phosphatidylethanolamine + H2O <=> 2-Acyl-sn-glycero-3-phosphoethanolamine + Fatty acid (R02054, EC 3.1.1.32). Catalysed by phospholipase A1/A2: pldA.
2-Acyl-sn-glycero-3-phosphoethanolamine => Phosphatidylethanolamine. Acyl-[acyl-carrier protein] + 2-Acyl-sn-glycero-3-phosphoethanolamine <=> Acyl-carrier protein + Phosphatidylethanolamine (R04864, EC 2.3.1.40). Catalysed by acyl-[acyl-carrier-protein]-phospholipid O-acyltransferase / long-chain-fatty-acid--[acyl-carrier-protein] ligase: aas (I2D83_04515).
CDP-diacylglycerol => Phosphatidate. CDP-diacylglycerol + H2O <=> CMP + Phosphatidate (R01797, EC 3.6.1.26). Catalysed by CDP-diacylglycerol pyrophosphatase: I2D83_14820.
CDP-diacylglycerol => Phosphatidylglycerophosphate. CDP-diacylglycerol + sn-Glycerol 3-phosphate <=> CMP + Phosphatidylglycerophosphate (R01801, EC 2.7.8.5). Catalysed by CDP-diacylglycerol---glycerol-3-phosphate 3-phosphatidyltransferase: pgsA (I2D83_14420).
Phosphatidylglycerophosphate => Phosphatidylglycerol. Phosphatidylglycerophosphate + H2O <=> Phosphatidylglycerol + Orthophosphate (R02029, EC 3.1.3.27). Catalysed by phosphatidylglycerophosphatase A: pgpA (I2D83_16825); phosphatidylglycerophosphatase B: pgpB (I2D83_12680); phosphatidylglycerophosphatase C: aphA (I2D83_06390).
Phosphatidylglycerol => Cardiolipin. 2 Phosphatidylglycerol <=> Cardiolipin + Glycerol (R07390, EC 2.7.8.-). Catalysed by cardiolipin synthase A/B: cls (I2D83_10810).

## Other genes on the map
pldB (I2D83_01490): lysophospholipase L2 [K01048; EC 3.1.1.5]

## Compounds on the reference map, across all species
Acyl-CoA; L-Serine; Acetaldehyde; sn-Glycerol 3-phosphate; Glycerone phosphate; Choline; Phosphatidylcholine; Ethanolamine; CDP-diacylglycerol; CDP-choline; Phosphatidylglycerol; Ethanolamine phosphate; Phosphatidylethanolamine; Phosphatidate; CDP-glycerol; CDP-ethanolamine; Choline phosphate; sn-Glycerol 1-phosphate; 1,2-Diacyl-sn-glycerol; sn-Glycero-3-phosphocholine; 1-Acyl-sn-glycerol 3-phosphate; 1-Phosphatidyl-D-myo-inositol; N-Methylethanolamine phosphate; sn-Glycero-3-phosphoethanolamine; Phosphatidyl-N-methylethanolamine; Acetylcholine; Phosphatidylserine; Acylglycerone phosphate; 1-Acylglycerophosphoinositol; L-Serine-phosphoethanolamine; Phosphatidylglycerophosphate; 2-Acyl-sn-glycerol 3-phosphate; 1-Acyl-sn-glycero-3-phosphocholine; 2-Acyl-sn-glycero-3-phosphocholine; Phosphatidyl-N-dimethylethanolamine; 1-Acyl-sn-glycero-3-phosphoethanolamine; 3-(O-Geranylgeranyl)-sn-glycerol 1-phosphate; 2,3-Bis-(O-geranylgeranyl)-sn-glycerol 1-phosphate; 2-Acyl-sn-glycero-3-phosphoethanolamine; 2-Acyl-sn-glycero-3-phosphoserine; Aminoacyl-phosphatidylglycerol; Cardiolipin; Triethanolamine; Diethanolamine; Phosphodimethylethanolamine; CDP-2,3-bis-(O-geranylgeranyl)-sn-glycerol; 1-Acyl-sn-glycero-3-phosphoserine; 1-Acyl-sn-glycero-3-phosphoglycerol; Monolysocardiolipin; Diacylglycerylhomoserine; Diacylglyceryl-N,N,N-trimethylhomoserine; 2,3-Bis-(O-geranylgeranyl)-sn-glycero-1-phospho-L-serine; 2,3-Bis-(O-phytanyl)-sn-glycerol 1-phosphate; Heptaprenylglyceryl phosphate; Heptaprenylglycerol; Diacetylheptaprenylglycerol

Name of this pathway: Glycerophospholipid metabolism - Pectobacterium aroidearum
KEGG pathway pari00564
Class: Metabolism > Lipid metabolism

## Modules complete in this genome
Phosphatidylethanolamine (PE) biosynthesis, PA => PS => PE (M00093)

## Related pathways
Glycolysis / Gluconeogenesis; Glycine, serine and threonine metabolism; Glycerolipid metabolism; Inositol phosphate metabolism; Ether lipid metabolism; Pyruvate metabolism
